Organism: Pseudoalteromonas peptidolytica F12-50-A1. Proteins placed by automatic annotation (unreviewed entries).

Sub-pathway: D-ribose 5-phosphate from D-ribulose 5-phosphate (non-oxidative stage)
Step 1 of 1: ribose-5-phosphate isomerase (EC 5.3.1.6). Genes: rpiA (PPEP_a0291, A0A8I0MU75)
  aldehydo-D-ribose 5-phosphate = D-ribulose 5-phosphate [RHEA:14657]

Sub-pathway: D-glyceraldehyde 3-phosphate and beta-D-fructose 6-phosphate from D-ribose 5-phosphate and D-xylulose 5-phosphate (non-oxidative stage)
Step 2 of 3: transaldolase (EC 2.2.1.2). Genes: talA (PPEP_a0361, A0A8I0MUH3)
  D-sedoheptulose 7-phosphate + D-glyceraldehyde 3-phosphate = D-erythrose 4-phosphate + beta-D-fructose 6-phosphate [RHEA:17053]

Sub-pathway: D-ribulose 5-phosphate from D-glucose 6-phosphate (oxidative stage)
Step 1 of 3: glucose-6-phosphate dehydrogenase (NADP(+)) (EC 1.1.1.49); glucose-6-phosphate dehydrogenase [NAD(P)(+)] (EC 1.1.1.363). Genes: zwf (PPEP_a1218, A0A8I0T4C1)
  D-glucose 6-phosphate + NADP(+) = 6-phospho-D-glucono-1,5-lactone + NADPH + H(+) [RHEA:15841]
Step 2 of 3: 6-phosphogluconolactonase (EC 3.1.1.31). Genes: devB (PPEP_a1219, A0A8I0T4G4)
  6-phospho-D-glucono-1,5-lactone + H2O = 6-phospho-D-gluconate + H(+) [RHEA:12556]
Step 3 of 3: phosphogluconate dehydrogenase (NADP(+)-dependent, decarboxylating) (EC 1.1.1.44). Genes: gnd (PPEP_a1422, A0A8I0MVV6)
  6-phospho-D-gluconate + NADP(+) = D-ribulose 5-phosphate + CO2 + NADPH [RHEA:10116]

Pathway: pentose phosphate pathway (carbohydrate degradation) in Pseudoalteromonas peptidolytica F12-50-A1.
